Purine nucleoside salvage in Chloroflexus islandicus

Class: Purine metabolism. Proteins placed by automatic annotation (unreviewed entries).

Member: purine-nucleoside phosphorylase (EC 2.4.2.1). Genes: A6A03_15325 (A0A178M9H0)
  a purine 2'-deoxy-D-ribonucleoside + phosphate = a purine nucleobase + 2-deoxy-alpha-D-ribose 1-phosphate [RHEA:36431]
